Pyruvate fermentation in Streptomyces vinaceus

Class: Fermentation. Proteins placed by automatic annotation (unreviewed entries).

Sub-pathway: formate from pyruvate
Step 1 of 1: formate C-acetyltransferase (EC 2.3.1.54). Genes: pflB (CP980_19805, A0A5J6JHU5)
  formate + acetyl-CoA = pyruvate + CoA [RHEA:11844]
